Organism: Fusarium pseudocircinatum. Proteins placed by automatic annotation (unreviewed entries).

Sub-pathway: (S)-tetrahydrodipicolinate from L-aspartate
Step 2 of 4: aspartate-semialdehyde dehydrogenase (EC 1.2.1.11). Genes: FPCIR_5248 (A0A8H5PB76)
  L-aspartate 4-semialdehyde + phosphate + NADP(+) = 4-phospho-L-aspartate + NADPH + H(+) [RHEA:24284]

Sub-pathway: LL-2,6-diaminopimelate from (S)-tetrahydrodipicolinate (succinylase route)
Step 3 of 3: succinyl-diaminopimelate desuccinylase (EC 3.5.1.18). Genes: FPCIR_12332 (A0A8H5KPC7), FPCIR_1971 (A0A8H5PTM1)
  N-succinyl-(2S,6S)-2,6-diaminopimelate + H2O = (2S,6S)-2,6-diaminopimelate + succinate [RHEA:22608]

Pathway: L-lysine biosynthesis via DAP pathway (amino-acid biosynthesis) in Fusarium pseudocircinatum.
